MapMan bin: Cell cycle organisation > cytokinesis > cell-plate formation > alpha-AURORA kinase activator (TPXL2/3)
Species: Trochodendron aralioides
Database: MapMan bin assignment (PLAZA 5.0)
Identifier: 13.4.2.2
Parent bin: Cell cycle organisation > cytokinesis > cell-plate formation

Genes assigned to this bin (4):
- TAR374G0787
- TAR375G0684
- TAR629G1613
- TAR629G3223
